One subsystem of EMBL GEMs Acinetobacter brisouii CIP 110357, a genome-scale metabolic model of Acinetobacter brisouii CIP 110357: 5 reactions and 7 genes.
The model file names no subsystems; reactions are grouped by the subsystem or pathway that their identifiers have in BiGG, VMH, KEGG or MetaCyc, so a group may be only a fragment of its pathway.

- ATP + L-Glutamate + Ammonium => ADP + L-Glutamine + H+ + Phosphate in the cytosol. Glutamine synthetase (EC 6.3.1.2), encoded by glnA or WP_035365323.1.
- L-Glutamine + H2O => L-Glutamate + Ammonium in the cytosol. Glutaminase (EC 6.3.5.5), encoded by P255_RS10655 or P255_RS06595.
- L-Glutamate + H2O + Nicotinamide adenine dinucleotide => 2-Oxoglutarate + H+ + Nicotinamide adenine dinucleotide - reduced + Ammonium in the cytosol. Glutamate dehydrogenase  NAD (EC 1.4.1.4), encoded by WP_004898840.1.
- L-Glutamate + H2O + Nicotinamide adenine dinucleotide phosphate <=> 2-Oxoglutarate + H+ + Nicotinamide adenine dinucleotide phosphate - reduced + Ammonium in the cytosol. Glutamate dehydrogenase (NADP) (EC 1.4.1.4), encoded by WP_004898840.1.
- 2-Oxoglutarate + L-Glutamine + H+ + Nicotinamide adenine dinucleotide phosphate - reduced => 2 L-Glutamate + Nicotinamide adenine dinucleotide phosphate in the cytosol. Glutamate synthase (NADPH) (EC 1.4.1.13), encoded by WP_004899026.1 and P255_RS00785.

Genes: glnA, WP_035365323.1, WP_004898840.1, P255_RS10655, P255_RS06595, WP_004899026.1, P255_RS00785

Subsystem: Glutamate metabolism